Organism: Flavobacterium aurantiibacter. Proteins placed by automatic annotation (unreviewed entries).

Sub-pathway: L-histidine from 5-phospho-alpha-D-ribose 1-diphosphate
Step 1 of 9: ATP phosphoribosyltransferase (EC 2.4.2.17). Genes: hisG (CHX27_07060, A0A255ZTX3)
  1-(5-phospho-beta-D-ribosyl)-ATP + diphosphate = 5-phospho-alpha-D-ribose 1-diphosphate + ATP [RHEA:18473]
Step 3 of 9: phosphoribosyl-AMP cyclohydrolase (EC 3.5.4.19); phosphoribosyl-ATP diphosphatase (EC 3.6.1.31). Genes: hisI (CHX27_07025, A0A255ZVA8)
  1-(5-phospho-beta-D-ribosyl)-5'-AMP + H2O = 1-(5-phospho-beta-D-ribosyl)-5-[(5-phospho-beta-D-ribosylamino)methylideneamino]imidazole-4-carboxamide [RHEA:20049]
  1-(5-phospho-beta-D-ribosyl)-ATP + H2O = 1-(5-phospho-beta-D-ribosyl)-5'-AMP + diphosphate + H(+) [RHEA:22828]
Step 4 of 9: 1-(5-phosphoribosyl)-5-[(5-phosphoribosylamino)methylideneamino]imidazole-4-carboxamide isomerase (EC 5.3.1.16). Genes: hisA (CHX27_07035, A0A255ZTF9)
  1-(5-phospho-beta-D-ribosyl)-5-[(5-phospho-beta-D-ribosylamino)methylideneamino]imidazole-4-carboxamide = 5-[(5-phospho-1-deoxy-D-ribulos-1-ylimino)methylamino]-1-(5-phospho-beta-D-ribosyl)imidazole-4-carboxamide [RHEA:15469]
Step 5 of 9: imidazole glycerol-phosphate synthase (EC 4.3.2.10). Genes: hisF (CHX27_07030, A0A255ZTT5)
  5-[(5-phospho-1-deoxy-D-ribulos-1-ylimino)methylamino]-1-(5-phospho-beta-D-ribosyl)imidazole-4-carboxamide + L-glutamine = D-erythro-1-(imidazol-4-yl)glycerol 3-phosphate + 5-amino-1-(5-phospho-beta-D-ribosyl)imidazole-4-carboxamide + L-glutamate + H(+) [RHEA:24793]
Step 5 of 9: imidazole glycerol-phosphate synthase (EC 4.3.2.10); glutaminase (EC 3.5.1.2). Genes: hisH (CHX27_07040, A0A255ZTN2)
  5-[(5-phospho-1-deoxy-D-ribulos-1-ylimino)methylamino]-1-(5-phospho-beta-D-ribosyl)imidazole-4-carboxamide + L-glutamine = D-erythro-1-(imidazol-4-yl)glycerol 3-phosphate + 5-amino-1-(5-phospho-beta-D-ribosyl)imidazole-4-carboxamide + L-glutamate + H(+) [RHEA:24793]
  L-glutamine + H2O = L-glutamate + NH4(+) [RHEA:15889]
Step 6 of 9: imidazoleglycerol-phosphate dehydratase (EC 4.2.1.19); histidinol-phosphatase (EC 3.1.3.15). Genes: hisB (CHX27_07045, A0A255ZTX6)
  D-erythro-1-(imidazol-4-yl)glycerol 3-phosphate = 3-(imidazol-4-yl)-2-oxopropyl phosphate + H2O [RHEA:11040]
  L-histidinol phosphate + H2O = L-histidinol + phosphate [RHEA:14465]
Step 7 of 9: histidinol-phosphate transaminase (EC 2.6.1.9). Genes: hisC (CHX27_07050, A0A255ZVR2)
  L-histidinol phosphate + 2-oxoglutarate = 3-(imidazol-4-yl)-2-oxopropyl phosphate + L-glutamate [RHEA:23744]
Step 9 of 9: histidinol dehydrogenase (EC 1.1.1.23). Genes: hisD (CHX27_07055, A0A255ZTV4)
  L-histidinol + 2 NAD(+) + H2O = L-histidine + 2 NADH + 3 H(+) [RHEA:20641]

Pathway: L-histidine biosynthesis (amino-acid biosynthesis) in Flavobacterium aurantiibacter.
